2-deoxy-D-ribose 1-phosphate degradation in Janibacter limosus

Class: Carbohydrate degradation. Proteins placed by automatic annotation (unreviewed entries).

Sub-pathway: D-glyceraldehyde 3-phosphate and acetaldehyde from 2-deoxy-alpha-D-ribose 1-phosphate
Step 2 of 2: deoxyribose-phosphate aldolase (EC 4.1.2.4). Genes: deoC (EXU32_02875, A0A4P6MPL4)
  2-deoxy-D-ribose 5-phosphate = D-glyceraldehyde 3-phosphate + acetaldehyde [RHEA:12821]
